A KEGG organism pathway
Organism: Paenibacillus tundrae (Prokaryotes > Bacteria > Bacilli > Paenibacillus)
Projected from a reference pathway through KEGG orthologs, so not all of it need apply to this organism.
Only part of this genome's gene assignments is listed here.

Genes
flgB (V6W81_07100): flagellar basal-body rod protein FlgB [K02387]
flgB (V6W81_11040): flagellar basal-body rod protein FlgB [K02387]
flgC (V6W81_11045): flagellar basal-body rod protein FlgC [K02388]
flgG (V6W81_11100): flagellar hook protein FlgE [K02390]
flgK (V6W81_26170): flagellar hook-associated protein 1 [K02396]
flgM (V6W81_26180): negative regulator of flagellin synthesis FlgM [K02398]
flhA (V6W81_11155): flagellar biosynthesis protein FlhA [K02400]
flhB (V6W81_11150): flagellar biosynthesis protein FlhB [K02401]
V6W81_11200: FliA/WhiG family RNA polymerase sigma factor [K02405]
V6W81_26145: flagellin [K02406]
fliD (V6W81_26135): flagellar hook-associated protein 2 [K02407]
fliE (V6W81_11050): flagellar hook-basal body complex protein FliE [K02408]
fliF (V6W81_11055): flagellar M-ring protein FliF [K02409]
fliG (V6W81_11060): flagellar motor switch protein FliG [K02410]
fliI (V6W81_11070): flagellum-specific ATP synthase [K02412; EC 7.4.2.8]
fliM (V6W81_11115): flagellar motor switch protein FliM [K02416]
fliP (V6W81_11135): flagellar biosynthesis protein FliP [K02419]
fliQ (V6W81_11140): flagellar biosynthesis protein FliQ [K02420]
fliR (V6W81_11145): flagellar biosynthesis protein FliR [K02421]
fliS (V6W81_26130): flagellar secretion chaperone FliS [K02422]
rpoD (V6W81_20485): RNA polymerase primary sigma factor [K03086]
rpoN (V6W81_05470): RNA polymerase sigma-54 factor [K03092]

This pathway is Flagellar assembly - Paenibacillus tundrae.
KEGG pathway ptun02040
Class: Cellular Processes > Cell motility
